Organism: Halococcus thailandensis JCM 13552. Proteins placed by automatic annotation (unreviewed entries).

Sub-pathway: L-tryptophan from chorismate
Step 1 of 5: anthranilate synthase (EC 4.1.3.27). Genes: C451_14590 (M0N100), trpE (C451_15883, M0N233)
  chorismate + L-glutamine = anthranilate + pyruvate + L-glutamate + H(+) [RHEA:21732]
Step 2 of 5: anthranilate phosphoribosyltransferase (EC 2.4.2.18). Genes: trpD (C451_15873, M0MZM4)
  N-(5-phospho-beta-D-ribosyl)anthranilate + diphosphate = 5-phospho-alpha-D-ribose 1-diphosphate + anthranilate [RHEA:11768]
Step 3 of 5: phosphoribosylanthranilate isomerase (EC 5.3.1.24). Genes: trpF (C451_15878, M0N0V8)
  N-(5-phospho-beta-D-ribosyl)anthranilate = 1-(2-carboxyphenylamino)-1-deoxy-D-ribulose 5-phosphate [RHEA:21540]
Step 4 of 5: indole-3-glycerol-phosphate synthase (EC 4.1.1.48). Genes: trpC (C451_09060, M0NAS4)
  1-(2-carboxyphenylamino)-1-deoxy-D-ribulose 5-phosphate + H(+) = (1S,2R)-1-C-(indol-3-yl)glycerol 3-phosphate + CO2 + H2O [RHEA:23476]
Step 5 of 5: tryptophan synthase (EC 4.2.1.20). Genes: trpA (C451_09050, M0N856), trpB (C451_09055, M0N9H0), trpB (C451_07562, M0NBR2)
  (1S,2R)-1-C-(indol-3-yl)glycerol 3-phosphate + L-serine = D-glyceraldehyde 3-phosphate + L-tryptophan + H2O [RHEA:10532]

Not placed at a step:
Member: isochorismate synthase (EC 5.4.4.2). Genes: C451_15448 (M0MZF4)
  chorismate = isochorismate [RHEA:18985]

Pathway: L-tryptophan biosynthesis (amino-acid biosynthesis) in Halococcus thailandensis JCM 13552.
